Fatty acid oxidation in Camelus dromedarius (part 2 of 3)
Subsystem of 9838 (GEMsforTrophicLevels), a genome-scale metabolic model of Camelus dromedarius. It holds 471 reactions and 63 genes.

reaction | equation | compartment | EC | gene rule | PMID
Beta Oxidation of Fatty Acid | CoA + dihomo-gamma-linolenoyl-CoA + FAD + H2O + NAD+ → acetyl-CoA + FADH2 + gamma-linolenoyl-CoA + H+ + NADH | mitochondria | 4.2.1.74 | ACADM or ACADS | -
Beta Oxidation of Fatty Acid | 5 CoA + gamma-linolenoyl-CoA + 5 H2O + 5 NAD+ + 2 O2 → 5 acetyl-CoA + 5 H+ + 2 H2O2 + 5 NADH + octanoyl-CoA | mitochondria | 4.2.1.74 | ACADM or ACADS | -
Fatty Acid Beta Oxidation (C18:3->C16:3), Mitochondrial | CoA + FAD + gamma-linolenoyl-CoA + H2O + NAD+ → acetyl-CoA + FADH2 + H+ + NADH + 4,7,10-Hexadecatrienoyl Coenzyme A | mitochondria | - | HADHA and ACADVL | 20195903, 20490924
Fatty Acid Beta Oxidation (C16:3->C16:4), Mitochondrial | FAD + 4,7,10-Hexadecatrienoyl Coenzyme A → FADH2 + 2,4,7,10-Hexadecatetraenoyl Coenzyme A | mitochondria | - | ACADVL | -
Fatty Acid Beta Oxidation (C16:4->C16:3), Mitochondrial | H+ + NADPH + 2,4,7,10-Hexadecatetraenoyl Coenzyme A → NADP+ + 3,7,10-Hexadecatrienoyl Coenzyme A | mitochondria | - | DECR1 | 7818482
Beta Oxidation Fatty Acid | (8Z,11Z,14Z,17Z)-eicosatetraenoyl-CoA + CoA + FAD + H2O + NAD+ → (6Z,9Z,12Z,15Z)-octadecatetraenoyl-CoA + acetyl-CoA + FADH2 + H+ + NADH | mitochondria | 4.2.1.74 | ACADM or ACADS | -
Beta Oxidation of Fatty Acid | (6Z,9Z,12Z,15Z)-octadecatetraenoyl-CoA + 5 CoA + FAD + 5 H2O + 5 NAD+ → 5 acetyl-CoA + FADH2 + 5 H+ + 5 NADH + octanoyl-CoA | mitochondria | 4.2.1.74 | ACADM or ACADS | -
Fatty Acid Beta Oxidation (C18:4->C16:4), Mitochondrial | (6Z,9Z,12Z,15Z)-octadecatetraenoyl-CoA + CoA + FAD + H2O + NAD+ → acetyl-CoA + FADH2 + H+ + NADH + 4,7,10,13-Hexadecatetraenoyl Coenzyme A | mitochondria | - | HADHA and ACADVL | 20195903, 20490924
Fatty Acid Beta Oxidation (C16:4->C16:5), Mitochondrial | FAD + 4,7,10,13-Hexadecatetraenoyl Coenzyme A → FADH2 + 2,4,7,10,13-Hexadecapentaenoyl Coenzyme A | mitochondria | - | ACADVL | -
Fatty Acid Beta Oxidation (C16:5->C16:4), Mitochondrial | H+ + NADPH + 2,4,7,10,13-Hexadecapentaenoyl Coenzyme A → NADP+ + 3,7,10,13-Hexadecatetraenoyl Coenzyme A | mitochondria | - | DECR1 | 7818482
Beta Oxidation of Long Chain Fatty Acid | (7Z,10Z,13Z,16Z)-docosatetraenoyl-CoA + CoA + FAD + H2O + NAD+ → acetyl-CoA + arachidonyl-CoA + FADH2 + H+ + NADH | mitochondria | 4.2.1.74 | ACADM or ACADS | -
Beta Oxidation of Long Chain Fatty Acid | arachidonyl-CoA + 9 CoA + 5 FAD + 9 H2O + 9 NAD+ → 10 acetyl-CoA + 5 FADH2 + 9 H+ + 9 NADH | mitochondria | 1.3.99.3 | ACADM or ACADS | 2565344, 3035565
Acyl Coenzyme A Oxidase | arachidonyl-CoA + O2 → 2-trans-cis,cis,cis,cis-4,8,11,14-eicosapentaenoyl-CoA + H2O2 | mitochondria | 1.3.3.6 | ACOX1 | 10407780, 7775433
Beta Oxidation of Long Chain Fatty Acid | (4Z,7Z,10Z,13Z,16Z)-docosapentaenoyl-CoA + CoA + H2O + NAD+ + O2 → (5Z,8Z,11Z,14Z,17Z)-eicosapentaenoyl-CoA + acetyl-CoA + H+ + H2O2 + NADH | mitochondria | 4.2.1.74 | ACADM or ACADS | -
Beta Oxidation of Fatty Acid | (5Z,8Z,11Z,14Z,17Z)-eicosapentaenoyl-CoA + CoA + H2O + NAD+ → (6Z,9Z,12Z,15Z)-octadecatetraenoyl-CoA + acetyl-CoA + H+ + NADH | mitochondria | 4.2.1.74 | ACADM or ACADS | -
Beta Oxidation of Long Chain Fatty Acid | (4Z,7Z,10Z,13Z,16Z,19Z)-docosahexaenoyl-CoA + CoA + H2O + NAD+ → (5Z,8Z,11Z,14Z,17Z)-eicosapentaenoyl-CoA + acetyl-CoA + H+ + NADH | mitochondria | 4.2.1.74 | ACADM or ACADS | 2565344, 3035565
Beta Oxidation of Long Chain Fatty Acid | (15Z)-tetracosenoyl-CoA + 3 CoA + 3 H2O + 3 NAD+ + 3 O2 → 3 acetyl-CoA + 3 H+ + 3 H2O2 + 3 NADH + oleoyl-CoA | peroxisome | 4.2.1.74 | (ACOX1 and HSD17B4 and ACAA1) or (EHHADH and ACOX1 and ACAA1) | -
Beta Oxidation of Long Chain Fatty Acid | (9Z,12Z,15Z,18Z)-tetracosatetraenoyl-CoA + CoA + H2O + NAD+ + O2 → acetyl-CoA + H+ + H2O2 + NADH + (7Z,10Z,13Z,16Z)-docosatetraenoyl-CoA | peroxisome | 4.2.1.74 | (ACOX1 and HSD17B4 and ACAA1) or (EHHADH and ACOX1 and ACAA1) | -
Beta Oxidation of Long Chain Fatty Acid | (9Z,12Z,15Z,18Z,21Z)-tetracosapentaenoyl-CoA + CoA + H2O + NAD+ + O2 → acetyl-CoA + H+ + H2O2 + NADH + (7Z,10Z,13Z,16Z,19Z)-docosapentaenoyl-CoA | peroxisome | 4.2.1.74 | (ACOX1 and HSD17B4 and ACAA1) or (EHHADH and ACOX1 and ACAA1) | -
Beta Oxidation of Long Chain Fatty Acid | (6Z,9Z,12Z,15Z,18Z)-tetracosapentaenoyl-CoA + CoA + H2O + NAD+ + O2 → (4Z,7Z,10Z,13Z,16Z)-docosapentaenoyl-CoA + acetyl-CoA + H+ + H2O2 + NADH | peroxisome | 4.2.1.74 | (ACOX1 and HSD17B4 and ACAA1) or (EHHADH and ACOX1 and ACAA1) | -
Beta Oxidation of Long Chain Fatty Acid | (4Z,7Z,10Z,13Z,16Z)-docosapentaenoyl-CoA + CoA + H2O + NAD+ + O2 → acetyl-CoA + H+ + H2O2 + NADH + (5Z,8Z,11Z,14Z,17Z)-eicosapentaenoyl-CoA | peroxisome | 4.2.1.74 | (ACOX1 and HSD17B4 and ACAA1) or (EHHADH and ACOX1 and ACAA1) | -
Beta Oxidation of Long Chain Fatty Acid | CoA + H2O + NAD+ + (5Z,8Z,11Z,14Z,17Z)-eicosapentaenoyl-CoA → acetyl-CoA + H+ + NADH + (6Z,9Z,12Z,15Z)-octadecatetraenoyl-CoA | peroxisome | 4.2.1.74 | (EHHADH and ACOX1 and ACAA1) or (ACOX1 and HSD17B4 and ACAA1) | -
Beta Oxidation of Long Chain Fatty Acid | 5 CoA + 5 H2O + 5 NAD+ + O2 + (6Z,9Z,12Z,15Z)-octadecatetraenoyl-CoA → 5 acetyl-CoA + 5 H+ + H2O2 + 5 NADH + octanoyl-CoA | peroxisome | 4.2.1.74 | (ACOX1 and HSD17B4 and ACAA1) or (EHHADH and ACOX1 and ACAA1) | -
Fatty Acid Beta Oxidation (C18:4->C16:4), Peroxisomal | CoA + H2O + NAD+ + O2 + (6Z,9Z,12Z,15Z)-octadecatetraenoyl-CoA → acetyl-CoA + H+ + H2O2 + NADH + 4,7,10,13-Hexadecatetraenoyl Coenzyme A | peroxisome | - | EHHADH and ACOX1 and HSD17B4 and ACAA1 | 20558530
Fatty Acid Beta Oxidation (C16:4->C16:5), Peroxisomal | O2 + 4,7,10,13-Hexadecatetraenoyl Coenzyme A → H2O2 + 2,4,7,10,13-Hexadecapentaenoyl Coenzyme A | peroxisome | - | ACOX1 | 18536048, 17458872
Fatty Acid Beta Oxidation (C16:5->C16:4), Peroxisomal | H+ + NADPH + 2,4,7,10,13-Hexadecapentaenoyl Coenzyme A → NADP+ + 3,7,10,13-Hexadecatetraenoyl Coenzyme A | peroxisome | - | DECR2 | 11514237
Isomerization (C16:4), Peroxisomal | 3,7,10,13-Hexadecatetraenoyl Coenzyme A → 2,7,10,13-Hexadecatetraenoyl Coenzyme A | peroxisome | - | EHHADH or ECI2 | 2303409, 10419495
Fatty Acid Beta Oxidation (C16:4->C14:3), Peroxisomal | CoA + H2O + NAD+ + 2,7,10,13-Hexadecatetraenoyl Coenzyme A → acetyl-CoA + H+ + NADH + 5,8,11-Tetradecatrienoyl Coenzyme A | peroxisome | - | EHHADH and HSD17B4 and ACAA1 | 7876265, 20558530
Fatty Acid Beta Oxidation (C14:3->C12:3), Peroxisomal | CoA + H2O + NAD+ + O2 + 5,8,11-Tetradecatrienoyl Coenzyme A → acetyl-CoA + H+ + H2O2 + NADH + 3,6,9-Dodecatrienoyl Coenzyme A | peroxisome | - | EHHADH and ACOX1 and HSD17B4 and ACAA1 | 20558530
Isomerization (C12:3), Peroxisomal | 3,6,9-Dodecatrienoyl Coenzyme A → 2,6,9-Dodecatrienoyl Coenzyme A | peroxisome | - | EHHADH or ECI2 | 2303409, 10419495
Fatty Acid Beta Oxidation (C12:3->C10:2), Peroxisomal | CoA + H2O + NAD+ + 2,6,9-Dodecatrienoyl Coenzyme A → acetyl-CoA + H+ + NADH + 4,7-Decadienoyl Coenzyme A | peroxisome | - | EHHADH and HSD17B4 and ACAA1 | 20558530, 20064629
Fatty Acid Beta Oxidation (C10:2->C10:3), Peroxisomal | O2 + 4,7-Decadienoyl Coenzyme A → H2O2 + 2,4,7-Decatrienoyl Coenzyme A | peroxisome | - | ACOX1 | 18536048, 17458872
Fatty Acid Beta Oxidation (C10:3->C10:2), Peroxisomal | H+ + NADPH + 2,4,7-Decatrienoyl Coenzyme A → NADP+ + 3,7-Decadienoyl Coenzyme A | peroxisome | - | DECR2 | 11514237
Isomerization (C10:2), Peroxisomal | 3,7-Decadienoyl Coenzyme A → 2,7-Decadienoyl Coenzyme A | peroxisome | - | EHHADH or ECI2 | 2303409, 10419495
Fatty Acid Beta Oxidation (C10:2->C8:1), Peroxisomal | CoA + H2O + NAD+ + 2,7-Decadienoyl Coenzyme A → acetyl-CoA + H+ + NADH + 5-Octenoyl Coenzyme A | peroxisome | - | EHHADH and HSD17B4 and ACAA1 | 20558530
Fatty Acid Beta Oxidation (C8:1->C6:1), Peroxisomal | CoA + H2O + NAD+ + O2 + 5-Octenoyl Coenzyme A → acetyl-CoA + H+ + H2O2 + NADH + 3-Hexenoyl Coenzyme A | peroxisome | - | EHHADH and ACOX1 and HSD17B4 and ACAA1 | 20558530
Isomerization (C6:1), Peroxisomal | 3-Hexenoyl Coenzyme A → (2E)-hexenoyl-CoA | peroxisome | - | EHHADH or ECI2 | 2303409, 10419495
Fatty Acid Beta Oxidation (C6:1->C4:0), Peroxisomal | (2E)-hexenoyl-CoA + CoA + H2O + NAD+ → acetyl-CoA + butyryl-CoA + H+ + NADH | peroxisome | - | EHHADH and HSD17B4 and ACAA1 | 20064629
Fatty Acid Beta Oxidation (C22:5->C22:6), Peroxisomal | (4Z,7Z,10Z,13Z,16Z)-docosapentaenoyl-CoA + O2 → H2O2 + 2,4,7,10,13,16-Docosahexenoyl Coenzyme A | peroxisome | - | ACOX1 | 18536048, 17458872
Fatty Acid Beta Oxidation (C22:6->C22:5), Peroxisomal | H+ + NADPH + 2,4,7,10,13,16-Docosahexenoyl Coenzyme A → NADP+ + 3,7,10,13,16-Docosapentenoyl Coenzyme A | peroxisome | - | DECR2 | 11514237
Isomerization (C22:5), Peroxisomal | 3,7,10,13,16-Docosapentenoyl Coenzyme A → 2,7,10,13,16-Docosapentenoyl Coenzyme A | peroxisome | - | EHHADH or ECI2 | 2303409, 10419495
Fatty Acid Beta Oxidation (C22:5->C20:4), Peroxisomal | CoA + H2O + NAD+ + 2,7,10,13,16-Docosapentenoyl Coenzyme A → acetyl-CoA + H+ + NADH + 5,8,11,14-Eicosatetraenoyl Coenzyme A | peroxisome | - | EHHADH and HSD17B4 and ACAA1 | 20064629
Fatty Acid Beta Oxidation (C20:4->C20:5), Peroxisomal | O2 + 5,8,11,14-Eicosatetraenoyl Coenzyme A → H2O2 + 2,5,8,11,14-Eicosapentaenoyl Coenzyme A | peroxisome | - | ACOX1 | 18536048, 17458872
Fatty Acid Beta Oxidation (C20:5->C18:4), Peroxisomal | CoA + H2O + NAD+ + 2,5,8,11,14-Eicosapentaenoyl Coenzyme A → acetyl-CoA + H+ + NADH + 3,6,9,12-Octadecatetraenoyl Coenzyme A | peroxisome | - | EHHADH and HSD17B4 and ACAA1 | 20064629
Isomerization (C18:4), Peroxisomal | 3,6,9,12-Octadecatetraenoyl Coenzyme A → 2,6,9,12-Octadecatetraenoyl Coenzyme A | peroxisome | - | EHHADH or ECI2 | 2303409, 10419495
Fatty Acid Beta Oxidation (C18:4->C16:3), Peroxisomal | CoA + H2O + NAD+ + 2,6,9,12-Octadecatetraenoyl Coenzyme A → acetyl-CoA + H+ + NADH + 4,7,10-Hexadecatrienoyl Coenzyme A | peroxisome | - | EHHADH and HSD17B4 and ACAA1 | 20064629
Fatty Acid Beta Oxidation (C16:3->C16:4), Peroxisomal | O2 + 4,7,10-Hexadecatrienoyl Coenzyme A → H2O2 + 2,4,7,10-Hexadecatetraenoyl Coenzyme A | peroxisome | - | ACOX1 | 18536048, 17458872
Fatty Acid Beta Oxidation (C16:4->C16:3), Peroxisomal | H+ + NADPH + 2,4,7,10-Hexadecatetraenoyl Coenzyme A → NADP+ + 3,7,10-Hexadecatrienoyl Coenzyme A | peroxisome | - | DECR2 | 11514237
Isomerization (C16:3), Peroxisomal | 3,7,10-Hexadecatrienoyl Coenzyme A → 2,7,10-Hexadecatrienoyl Coenzyme A | peroxisome | - | EHHADH or ECI2 | 2303409, 10419495
Fatty Acid Beta Oxidation (C16:3->C14:2), Peroxisomal | CoA + H2O + NAD+ + 2,7,10-Hexadecatrienoyl Coenzyme A → acetyl-CoA + H+ + NADH + 5,8-Tetradecadienoyl Coenzyme A | peroxisome | - | EHHADH and HSD17B4 and ACAA1 | 20558530
Fatty Acid Beta Oxidation (C14:2->C12:2), Peroxisomal | CoA + H2O + NAD+ + O2 + 5,8-Tetradecadienoyl Coenzyme A → acetyl-CoA + H+ + H2O2 + NADH + 3,6-Dodecadienoyl Coenzyme A | peroxisome | - | EHHADH and ACOX1 and HSD17B4 and ACAA1 | 20558530
Isomerization (C12:2), Peroxisomal | 3,6-Dodecadienoyl Coenzyme A → 2,6-Dodecadienoyl Coenzyme A | peroxisome | - | EHHADH or ECI2 | 2303409, 10419495
Fatty Acid Beta Oxidation (C12:2->C10:1), Peroxisomal | CoA + H2O + NAD+ + 2,6-Dodecadienoyl Coenzyme A → 4-cis-decenoyl-CoA + acetyl-CoA + H+ + NADH | peroxisome | - | EHHADH and HSD17B4 and ACAA1 | 20558530
RE1519X | 4-cis-decenoyl-CoA + FAD → 2-trans-4-cis-decadienoyl-CoA + FADH2 | peroxisome | 1.3.99.13 | ACOX3 or ACOX1 | 10407780, 11356167, 8973539
Fatty Acid Beta Oxidation (C10:2->C10:1), Peroxisomal | 2-trans-4-cis-decadienoyl-CoA + H+ + NADPH → NADP+ + trans-3-decenoyl-CoA | peroxisome | - | DECR2 | 11514237
Fatty Acid Beta Oxidation (C10:1->C10:2), Peroxisomal | 4-cis-decenoyl-CoA + O2 → 2-trans-4-cis-decadienoyl-CoA + H2O2 | peroxisome | - | ACOX1 | 18536048, 17458872
Beta Oxidation of Long Chain Fatty Acid | (6Z,9Z,12Z,15Z,18Z,21Z)-tetracosahexaenoyl-CoA + CoA + H2O + NAD+ + O2 → (4Z,7Z,10Z,13Z,16Z,19Z)-docosahexaenoyl-CoA + acetyl-CoA + H+ + H2O2 + NADH | peroxisome | 4.2.1.74 | (ACOX1 and HSD17B4 and ACAA1) or (EHHADH and ACOX1 and ACAA1) | -
Beta Oxidation of Long Chain Fatty Acid | (4Z,7Z,10Z,13Z,16Z,19Z)-docosahexaenoyl-CoA + CoA + H2O + NAD+ → acetyl-CoA + H+ + NADH + (5Z,8Z,11Z,14Z,17Z)-eicosapentaenoyl-CoA | peroxisome | 4.2.1.74 | (ACOX1 and HSD17B4 and ACAA1) or (EHHADH and ACOX1 and ACAA1) | -
Beta Oxidation of Long Chain Fatty Acid | CoA + H2O + hexacosanoyl-CoA + NAD+ + O2 → acetyl-CoA + H+ + H2O2 + NADH + tetracosanoyl-CoA | peroxisome | 4.2.1.74 | (ACOX1 and HSD17B4 and ACAA1) or (EHHADH and ACOX1 and ACAA1) | -
Beta Oxidation of Long Chain Fatty Acid | 2 CoA + 2 H2O + 2 NAD+ + 2 O2 + tetracosanoyl-CoA → 2 acetyl-CoA + eicosanoyl-CoA + 2 H+ + 2 H2O2 + 2 NADH | peroxisome | 4.2.1.74 | (ACOX1 and HSD17B4 and ACAA1) or (EHHADH and ACOX1 and ACAA1) | -
Beta Oxidation of Long Chain Fatty Acid | CoA + eicosanoyl-CoA + H2O + NAD+ + O2 → acetyl-CoA + H+ + H2O2 + NADH + stearoyl-CoA | peroxisome | 4.2.1.74 | (ACOX1 and HSD17B4 and ACAA1) or (EHHADH and ACOX1 and ACAA1) | -
Beta Oxidation of Long Chain Fatty Acid | CoA + H2O + NAD+ + O2 + stearoyl-CoA → acetyl-CoA + H+ + H2O2 + NADH + palmitoyl-CoA | peroxisome | 2.3.1.16 | (ACOX1 and HSD17B4 and ACAA1) or (EHHADH and ACOX1 and ACAA1) | -
Beta Oxidation of Long Chain Fatty Acid | 4 CoA + 4 H2O + 4 NAD+ + 4 O2 + palmitoyl-CoA → 4 acetyl-CoA + 4 H+ + 4 H2O2 + 4 NADH + octanoyl-CoA | peroxisome | 4.2.1.74 | (ACOX1 and HSD17B4 and ACAA1) or (EHHADH and ACOX1 and ACAA1) | -
Palmitoyl Coenzyme A:L-Carnitine O-Palmitoyltransferase | L-carnitine + palmitoyl-CoA ⇌ CoA + L-palmitoylcarnitine | peroxisome | 2.3.1.21 | CPT1A and CPT2 | 1735445, 1988962, 2355017, 6361812, 7892212
Fatty Acid Beta Oxidation (C16->C14), Peroxisomal | CoA + H2O + NAD+ + O2 + palmitoyl-CoA → acetyl-CoA + H+ + H2O2 + myristoyl-CoA + NADH | peroxisome | - | EHHADH and ACOX1 and HSD17B4 and ACAA1 | 11411544, 7876265
Fatty Acid Beta Oxidation (C14->C12), Peroxisomal | CoA + H2O + myristoyl-CoA + NAD+ + O2 → acetyl-CoA + H+ + H2O2 + lauroyl-CoA + NADH | peroxisome | - | EHHADH and ACOX1 and HSD17B4 and ACAA1 | 11411544
Fatty Acid Beta Oxidation (C12->C10), Peroxisomal | CoA + H2O + lauroyl-CoA + NAD+ + O2 → acetyl-CoA + decanoyl-CoA + H+ + H2O2 + NADH | peroxisome | - | EHHADH and ACOX1 and HSD17B4 and ACAA1 | 11411544
Fatty Acid Beta Oxidation (C10->C8), Peroxisomal | CoA + decanoyl-CoA + H2O + NAD+ + O2 → acetyl-CoA + H+ + H2O2 + NADH + octanoyl-CoA | peroxisome | - | EHHADH and ACOX1 and HSD17B4 and ACAA1 | 11411544
Fatty Acid Beta Oxidation (C24->C22), Peroxisomal | CoA + H2O + NAD+ + O2 + tetracosanoyl-CoA → acetyl-CoA + docosanoyl-CoA + H+ + H2O2 + NADH | peroxisome | - | EHHADH and ACOX1 and HSD17B4 and ACAA1 | -
Fatty Acid Beta Oxidation (C22->C20), Peroxisomal | CoA + docosanoyl-CoA + H2O + NAD+ + O2 → acetyl-CoA + eicosanoyl-CoA + H+ + H2O2 + NADH | peroxisome | - | EHHADH and ACOX1 and HSD17B4 and ACAA1 | 11124748
Malonyl Coenzyme A-Acp Transacylase, Mitochondrial | malonyl-CoA + [ACP] ⇌ CoA + malonyl-[ACP] | mitochondria | 2.3.1.39 | MCAT | 12882974
Transport into the Cytosol from Peroxisome (Carnitine) | O-propanoylcarnitine [peroxisome] → O-propanoylcarnitine [cytosol] | several | - | - | 7654220
Long-Chain-Fatty-Acid---Coa Ligase | ATP + CoA + palmitolate → AMP + PPi + (2E)-hexadecenoyl-CoA | endoplasmic reticulum | 6.2.1.3 | ACSL6 or ACSL3 or ACSL1 or ACSL4 or SLC27A2 or ACSL5 or ACSBG2 | 8584017
Long-Chain-Fatty-Acid---Coa Ligase | ATP + CoA + palmitolate → AMP + PPi + (2E)-hexadecenoyl-CoA | cytosol | 6.2.1.3 | ACSL6 or ACSL3 or ACSL1 or ACSL4 or SLC27A2 or ACSL5 or ACSBG2 | 8584017
Long-Chain-Fatty-Acid---Coa Ligase | ATP + CoA + 8 H+ + stearidonic acid → AMP + PPi + stearoyl-CoA | endoplasmic reticulum | 6.2.1.3 | ACSL6 or ACSL3 or ACSL1 or ACSL4 or SLC27A2 or ACSL5 or ACSBG2 | 8584017
Long-Chain-Fatty-Acid---Coa Ligase | ATP + CoA + linolenate → AMP + gamma-linolenoyl-CoA + PPi | endoplasmic reticulum | 6.2.1.3 | ACSL6 or ACSL3 or ACSL1 or ACSL4 or SLC27A2 or ACSL5 or ACSBG2 | 8584017
RE3103R | gamma-linolenoyl-CoA + H+ + malonyl-CoA → CO2 + CoA + 3-oxo-dihomo-gamma-linolenoyl-CoA | endoplasmic reticulum | 3.3.2.9 | ELOVL1 or ELOVL6 or ELOVL5 or ELOVL2 | 10970790
Long-Chain-Acyl Coenzyme A Dehydrogenase | 3-oxooleoyl-CoA + CoA → acetyl-CoA + palmitoleoyl-CoA | mitochondria | 2.3.1.86 | ACAA2 or ACAA1 | -
3-Hydroxyacyl Coenzyme A Dehydrogenase | NAD+ + (3S)-3-hydroxylinoleoyl-CoA ⇌ H+ + NADH + 3-oxolinoleoyl-CoA | cytosol | 1.1.1.35 | - | 7846063
Long-Chain-Fatty-Acid- Coenzyme A Ligase | ATP + CoA + linoleate ⇌ AMP + linoleoyl-CoA + PPi | mitochondria | 6.2.1.3 | ACSL6 or ACSL3 or ACSL1 or ACSL4 or ACSL5 | 10479480, 10675551, 11707336, 9784915
Beta Oxidation of Fatty Acid | 5 CoA + 3 FAD + 5 H2O + linoleoyl-CoA + 5 NAD+ → 5 acetyl-CoA + 3 FADH2 + 5 H+ + 5 NADH + octanoyl-CoA | mitochondria | 4.2.1.74 | ACADM or ACADS | -
Fatty Acid Beta Oxidation (C18:2->C16:2), Mitochondrial | CoA + FAD + H2O + linoleoyl-CoA + NAD+ → acetyl-CoA + FADH2 + H+ + NADH + 7,10-Hexadecadienoyl Coenzyme A | mitochondria | - | HADHA and ACADVL | -
Fatty Acid Beta Oxidation (C16:2->C14:2), Mitochondrial | CoA + FAD + H2O + NAD+ + 7,10-Hexadecadienoyl Coenzyme A → acetyl-CoA + FADH2 + H+ + NADH + 5,8-Tetradecadienoyl Coenzyme A | mitochondria | - | HADHA and ACADVL | 20195903, 20490924
Fatty Acid Beta Oxidation (C14:2->C12:2), Mitochondrial | CoA + FAD + H2O + NAD+ + 5,8-Tetradecadienoyl Coenzyme A → acetyl-CoA + FADH2 + H+ + NADH + 3,6-Dodecadienoyl Coenzyme A | mitochondria | - | HADHA and ACADVL | 20195903, 20490924
Fatty Acid Beta Oxidation (C18:2->C18:2Oh), Mitochondrial | FAD + H2O + linoleoyl-CoA → FADH2 + 3-Hydroxyoctadecadienoyl Coenzyme A | mitochondria | - | HADHA and ACADVL | 9510849
Transport of 3-Hydroxyoctadecadienoyl Coenzyme A from Mitochondria into Cytosol | 3-Hydroxyoctadecadienoyl Coenzyme A [mitochondria] ⇌ 3-Hydroxyoctadecadienoyl Coenzyme A [cytosol] | several | - | DBI | 20511713, 11859412, 16908521, 8001684
Long-Chain-Fatty-Acid- Coenzyme A Ligase | ATP + CoA + linoleate ⇌ AMP + linoleoyl-CoA + PPi | peroxisome | 6.2.1.3 | ACSL6 or ACSL3 or ACSL1 or ACSL4 or SLC27A2 or ACSL5 | 10479480, 10675551, 11707336, 9784915
Palmitoyl Coenzyme A:L-Carnitine O-Palmitoyltransferase | L-carnitine + linoleoyl-CoA → CoA + linoleic-carnitine | peroxisome | 2.3.1.21 | CPT1A and CPT2 | 1735445, 1988962, 2355017, 6361812, 7892212
RE1516X | FAD + linoleoyl-CoA ⇌ FADH2 + trans,cis,cis-2,9,12-octadecatrienoyl-CoA | peroxisome | 1.3.99.13 | ACOX3 or ACOX1 | 10407780, 11356167, 8973539
RE1517X | cis,cis-palmito-7,10-dienoyl-CoA + FAD ⇌ FADH2 + trans,cis,cis-2,7,10-hexadecatrienoyl-CoA | peroxisome | 1.3.99.13 | ACOX3 or ACOX1 | 10407780, 11356167, 8973539
RE1518X | cis,cis-myristo-5,8-dienoyl-CoA + FAD ⇌ FADH2 + trans-2-cis,cis-5,8-tetradecatrienoyl-CoA | peroxisome | 1.3.99.13 | ACOX3 or ACOX1 | 10407780, 11356167, 8973539
3-Hydroxyacyl Coenzyme A Dehydrogenase | NAD+ + (3S)-3-hydroxy-cis,cis-palmito-7,10-dienoyl-CoA ⇌ H+ + NADH + 3-oxo-cis,cis-7,10-hexadecadienoyl-CoA | cytosol | 1.1.1.35 | - | 10407780, 7775433
3-Hydroxyacyl Coenzyme A Dehydrogenase | NAD+ + 3(S)-hydroxy-(5Z,8Z)-tetradecadienoyl-CoA ⇌ H+ + NADH + 3-oxo-cis,cis-5,8-tetradecadienoyl-CoA | cytosol | 1.1.1.35 | - | 11451959
3-Hydroxyacyl Coenzyme A Dehydrogenase | NAD+ + (3S)-3-hydroxydodec-cis-6-enoyl-CoA ⇌ H+ + NADH + 3-oxolaur-6-cis-enoyl-CoA | cytosol | 1.1.1.35 | - | 11451959
3-Hydroxyacyl Coenzyme A Dehydrogenase | NAD+ + (S)-3-hydroxypalmitoleoyl-CoA ⇌ H+ + NADH + 3-oxopalmitoleoyl-CoA | cytosol | 1.1.1.35 | - | 11427448, 7923814, 8319713, 9920399
3-Hydroxyacyl Coenzyme A Dehydrogenase | NAD+ + cis-(3S)-hydroxytetradec-7-enoyl-CoA ⇌ H+ + NADH + 3-oxomyrist-7-enoyl-CoA | cytosol | 1.1.1.35 | - | 11427448, 7923814, 8319713, 9920399
3-Hydroxyacyl Coenzyme A Dehydrogenase | NAD+ + 3(S)-3-Hydroxydodecen-(5Z)-Oyl Coenzyme A ⇌ H+ + NADH + 3-Oxolaur-Cis-5-Enoyl Coenzyme A | cytosol | 1.1.1.35 | - | 11427448
Long-Chain-Fatty-Acid- Coenzyme A Ligase | ATP + CoA + palmitolate → AMP + palmitoleoyl-CoA + PPi | mitochondria | 6.2.1.3 | ACSL6 or ACSL3 or ACSL1 or ACSL4 or ACSL5 | 10479480, 9784915
Long-Chain-Fatty-Acid- Coenzyme A Ligase | ATP + CoA + palmitolate → AMP + palmitoleoyl-CoA + PPi | peroxisome | 6.2.1.3 | ACSL6 or ACSL3 or ACSL1 or ACSL4 or SLC27A2 or ACSL5 | 10479480, 9784915
RE2913X | FAD + palmitoleoyl-CoA ⇌ FADH2 + trans,cis-hexadeca-2,9-dienoyl-CoA | peroxisome | 1.3.99.3 | ACOX3 or ACOX1 | 1047780, 11135616, 8973539
RE2914X | (7Z)-tetradecenoyl-CoA + FAD ⇌ FADH2 + trans,cis-myristo-2,7-dienoyl-CoA | peroxisome | 1.3.99.3 | ACOX3 or ACOX1 | 1047780, 11135616, 8973539
RE2915M | FADH2 + Trans,Cis-Dodeca-2,5-Dienoyl Coenzyme A ⇌ (5Z)-dodecenoyl-CoA + FAD | mitochondria | 1.3.99.3 | ACOX1 or ACADSB or ACADM or ACADL | 1047780, 11135616, 8973539
RE2915X | FADH2 + Trans,Cis-Dodeca-2,5-Dienoyl Coenzyme A ⇌ (5Z)-dodecenoyl-CoA + FAD | peroxisome | 1.3.99.3 | ACOX3 or ACOX1 | 1047780, 11135616, 8973539
Enoyl Coenzyme A Hydratase | H2O + Trans,Cis-Dodeca-2,5-Dienoyl Coenzyme A ⇌ 3(S)-3-Hydroxydodecen-(5Z)-Oyl Coenzyme A | mitochondria | 4.2.1.17 | ECHS1 or EHHADH or HADHA | 10407780, 7923814, 9568246, 9920399
3-Hydroxyacyl Coenzyme A Dehydrogenase | NAD+ + 3(S)-3-Hydroxydodecen-(5Z)-Oyl Coenzyme A ⇌ H+ + NADH + 3-Oxolaur-Cis-5-Enoyl Coenzyme A | mitochondria | 1.1.1.35 | EHHADH or HSD17B4 or HADHA or HADH or HSD17B10 | 11427448
Enoyl Coenzyme A Hydratase | H2O + Trans,Cis-Dodeca-2,5-Dienoyl Coenzyme A ⇌ 3(S)-3-Hydroxydodecen-(5Z)-Oyl Coenzyme A | peroxisome | 4.2.1.17 | EHHADH | 10407780, 7923814, 9568246, 9920399
3-Hydroxyacyl Coenzyme A Dehydrogenase | NAD+ + 3(S)-3-Hydroxydodecen-(5Z)-Oyl Coenzyme A ⇌ H+ + NADH + 3-Oxolaur-Cis-5-Enoyl Coenzyme A | peroxisome | 1.1.1.35 | EHHADH or HSD17B4 | 11427448
Acyl Coenzyme A Oxidase | cis,cis-myristo-5,8-dienoyl-CoA + O2 → H2O2 + trans-2-cis,cis-5,8-tetradecatrienoyl-CoA | mitochondria | 1.3.3.6 | ACOX1 | 10407780, 7775433
Dodecenoyl Coenzyme A Isomerase | trans-2-cis,cis-5,8-tetradecatrienoyl-CoA ⇌ (3E,5Z,8Z)-Tetradecatrienoyl Coenzyme A | mitochondria | 5.3.3.8 | EHHADH or ECI2 | 10407780, 7775433
RE3000M | (3E,5Z,8Z)-Tetradecatrienoyl Coenzyme A ⇌ Trans-2-Cis,Cis-4,8-Tetradecatrienoyl Coenzyme A | mitochondria | 2.3.1.16 | ECH1 | 10407780, 7775433
2,4-Dienoyl Coenzyme A Reductase (NADPH) | H+ + NADPH + Trans-2-Cis,Cis-4,8-Tetradecatrienoyl Coenzyme A ⇌ NADP+ + Trans-3-Cis-8-Tetradecadienoyl Coenzyme A | mitochondria | 1.3.1.34 | DECR1 | 10407780, 7775433
Dodecenoyl Coenzyme A Isomerase | Trans-2-Cis-8-Tetradecadienoyl Coenzyme A ⇌ Trans-3-Cis-8-Tetradecadienoyl Coenzyme A | mitochondria | 5.3.3.8 | EHHADH or ECI2 | 10407780, 7775433
Enoyl Coenzyme A Hydratase | H2O + Trans-2-Cis-8-Tetradecadienoyl Coenzyme A ⇌ (3S)-3-Hydroxy-Cis-8-Tetradecenoyl Coenzyme A | mitochondria | 4.2.1.17 | ECHS1 or EHHADH or HADHA | 10407780, 7775433
3-Hydroxyacyl Coenzyme A Dehydrogenase | NAD+ + (3S)-3-Hydroxy-Cis-8-Tetradecenoyl Coenzyme A ⇌ H+ + NADH + 3-Oxo-Cis-8-Tetradecenoyl Coenzyme A | mitochondria | 1.1.1.35 | EHHADH or HSD17B4 or HADH or HSD17B10 | 10407780, 7775433
Phytanate- Coenzyme A Ligase | ATP + CoA + phytanic acid ⇌ AMP + PPi + 3(S)-Phytanoyl Coenzyme A | cytosol | 6.2.1.24 | - | 11356164
Phytanate- Coenzyme A Ligase | ATP + CoA + phytanic acid ⇌ AMP + PPi + 3(S)-Phytanoyl Coenzyme A | peroxisome | 6.2.1.24 | SLC27A2 | 11356164
Phytanoyl Coenzyme A Dioxygenase | AKG + O2 + 3(S)-Phytanoyl Coenzyme A → CO2 + succinate + 3(S)-2-Hydroxyphytanoyl Coenzyme A | peroxisome | 1.14.11.18 | PHYH | 8954107
RE3072X | 3(S)-2-Hydroxyphytanoyl Coenzyme A ⇌ 2(S)-pristanal + formyl-CoA | peroxisome | 1.2.1.3 | HACL1 | 10468558
Long-Chain-Aldehyde Dehydrogenase | 2(S)-pristanal + H2O + NAD+ ⇌ 2 H+ + NADH + pristanic acid | peroxisome | 1.2.1.48 | - | 11356164, 9662422
Long-Chain-Fatty-Acid- Coenzyme A Ligase | ATP + CoA + pristanic acid ⇌ (2S)-pristanoyl-CoA + AMP + PPi | peroxisome | 6.2.1.3 | ACSL6 or ACSL3 or ACSL1 or ACSL4 or SLC27A2 or ACSL5 | 11060359, 11356164
Fatty Acid Activation (C15), Peroxisomal | ATP + CoA + pristanic acid → AMP + PPi + Pristanoyl Coenzyme A | peroxisome | - | SLC27A2 | 11591435, 10198260
Peroxisomal Lumped Long Chain Fatty Acid Oxidation | 3 CoA + 3 H2O + 3 NAD+ + 2 O2 + Pristanoyl Coenzyme A → acetyl-CoA + 5 H+ + 2 H2O2 + 3 NADH + 2 propanoyl-CoA + 4,8-Dimethylnonanoyl Coenzyme A | peroxisome | 3.1.4.17 | ACOX3 and EHHADH and HSD17B4 and ACAA1 | 11591435, 12814641, 15599942, 1679347, 7487879, 8188243
Carnitine Dimethyl Nonanoyl Transferase, Revsible, Peroxisomal | L-carnitine + 4,8-Dimethylnonanoyl Coenzyme A ⇌ CoA + 4,8-dimethylnonanoylcarnitine | peroxisome | 2.3.1.7 | CRAT or CROT | 15464416, 7829107
Peroxisomal Acyl Coenzyme A Thioesterase | H2O + Pristanoyl Coenzyme A → CoA + H+ + pristanic acid | peroxisome | - | ENSCDRG00005007214 | 10944470
Fatty Acid Beta Oxidation (C15Br->C13Br), Peroxisomal | CoA + H2O + NAD+ + O2 + Pristanoyl Coenzyme A → 4,8,12-trimethyltridecanoyl-CoA + H+ + H2O2 + NADH + propanoyl-CoA | peroxisome | - | ACOX3 and EHHADH and HSD17B4 and ACAA1 | 11591435
Fatty Acid Beta Oxidation (C13Br->C11Br), Peroxisomal | 4,8,12-trimethyltridecanoyl-CoA + CoA + H2O + NAD+ + O2 → acetyl-CoA + H+ + H2O2 + NADH + 2,6,10-Trimethyl Undecanoyl Coenzyme A | peroxisome | - | ACOX3 and EHHADH and HSD17B4 and ACAA1 | 11591435
Fatty Acid Beta Oxidation (C11Br->C9Br), Peroxisomal | CoA + H2O + NAD+ + O2 + 2,6,10-Trimethyl Undecanoyl Coenzyme A → H+ + H2O2 + NADH + propanoyl-CoA + 4,8-Dimethylnonanoyl Coenzyme A | peroxisome | - | ACOX3 and EHHADH and HSD17B4 and ACAA1 | 11591435
RE3104 | H+ + NADPH + trans-2-cis,cis,cis-8,11,14-eicosatetraenoyl-CoA ⇌ dihomo-gamma-linolenoyl-CoA + NADP+ | endoplasmic reticulum | 3.3.2.9 | ELOVL1 | 10970790
RE3165R | dihomo-gamma-linolenoyl-CoA + H+ + malonyl-CoA → CO2 + CoA + 3-oxo-docosa-cis,cis,cis-10,13,16-trienoyl-CoA | endoplasmic reticulum | - | ELOVL1 or ELOVL6 or ELOVL5 or ELOVL2 | 10970790
RE3166R | H+ + NADPH + 3-oxo-docosa-cis,cis,cis-10,13,16-trienoyl-CoA ⇌ NADP+ + 3(S)-hydroxy-10,13,16-all-cis-docosatrienoyl-CoA | endoplasmic reticulum | 6.2.1.3 | ELOVL1 | 10970790
RE3167R | 3(S)-hydroxy-10,13,16-all-cis-docosatrienoyl-CoA ⇌ H2O + trans,cis,cis,cis-2,10,13,16-docosatetraenoyl-CoA | endoplasmic reticulum | 1.3.1.70 | ELOVL1 | 10970790
RE3168R | H+ + NADPH + trans,cis,cis,cis-2,10,13,16-docosatetraenoyl-CoA ⇌ 10,13,16-docosatrienoyl-CoA + NADP+ | endoplasmic reticulum | 2.3.1.16 | ELOVL1 | 10970790
RE3110R | (6Z,9Z,12Z,15Z)-octadecatetraenoyl-CoA + H+ + malonyl-CoA → CO2 + CoA + 3-keto-eicosa-8,11,14,17-all-cis-tetraenoyl-CoA | endoplasmic reticulum | 3.3.2.9 | ELOVL1 or ELOVL6 or ELOVL5 or ELOVL2 | 10970790
RE3112R | H+ + NADPH + 3-keto-eicosa-8,11,14,17-all-cis-tetraenoyl-CoA ⇌ NADP+ + 3(S)-hydroxy-all-cis-8,11,14,17-eicosatetraenoyl-CoA | endoplasmic reticulum | 3.1.3.59 | ELOVL1 | 10970790
RE3113R | 3(S)-hydroxy-all-cis-8,11,14,17-eicosatetraenoyl-CoA ⇌ H2O + eicosa-(2E,8Z,11Z,14Z,17Z)-pentaenoyl-CoA | endoplasmic reticulum | - | ELOVL1 | 10970790
RE3106R | H+ + NADPH + eicosa-(2E,8Z,11Z,14Z,17Z)-pentaenoyl-CoA ⇌ (8Z,11Z,14Z,17Z)-eicosatetraenoyl-CoA + NADP+ | endoplasmic reticulum | - | ELOVL1 | 10970790
RE3170R | (8Z,11Z,14Z,17Z)-eicosatetraenoyl-CoA + H+ + malonyl-CoA → CO2 + CoA + 3-oxo-docosa-10,13,16,19-all-cis-tetraenoyl-CoA | endoplasmic reticulum | - | ELOVL1 or ELOVL6 or ELOVL5 or ELOVL2 | 10970790
RE3171R | H+ + NADPH + 3-oxo-docosa-10,13,16,19-all-cis-tetraenoyl-CoA ⇌ NADP+ + 3(S)-hydroxy-docosa-10,13,16,19-all-cis-tetraenoyl-CoA | endoplasmic reticulum | 6.2.1.3 | ELOVL1 | 10970790
RE3172R | 3(S)-hydroxy-docosa-10,13,16,19-all-cis-tetraenoyl-CoA ⇌ H2O + trans,cis,cis,cis,cis-2,10,13,16,19-docosapentaenoyl-CoA | endoplasmic reticulum | - | ELOVL1 | 10970790
RE3169R | H+ + NADPH + trans,cis,cis,cis,cis-2,10,13,16,19-docosapentaenoyl-CoA ⇌ 10,13,16,19-docosatetraenoyl-CoA + NADP+ | endoplasmic reticulum | 1.1.1.35 | ELOVL1 | 10970790
RE3174R | 10,13,16,19-docosatetraenoyl-CoA + H+ + malonyl-CoA → CO2 + CoA + 3-oxo-tetracosa-12,15,18,21-all-cis-tetraenoyl-CoA | endoplasmic reticulum | - | ELOVL1 or ELOVL6 or ELOVL5 or ELOVL2 | 10970790
RE3175R | H+ + NADPH + 3-oxo-tetracosa-12,15,18,21-all-cis-tetraenoyl-CoA ⇌ NADP+ + 3(S)-hydroxy-tetracosa-12,15,18,21-all-cis-tetraenoyl-CoA | endoplasmic reticulum | - | ELOVL1 | 10970790
RE3154 | H+ + NADPH + 3-oxo-tetracosa-9,12,15,18-all-cis-tetraenoyl-CoA ⇌ NADP+ + 3(S)-hydroxy-tetracosa-12,15,18,21-all-cis-tetraenoyl-CoA | endoplasmic reticulum | 6.2.1.3 | ELOVL1 | 10970790
RE3155 | 3(S)-hydroxy-tetracosa-12,15,18,21-all-cis-tetraenoyl-CoA ⇌ H2O + 2-trans-9,12,15,18-all-cis-tetracosapentaenoyl-CoA | endoplasmic reticulum | - | ELOVL1 | 10970790
RE3150 | H+ + NADPH + 2-trans-9,12,15,18-all-cis-tetracosapentaenoyl-CoA ⇌ NADP+ + Tetracosa-9,12,15,18-All-Cis-Tetraenoyl Coenzyme A | endoplasmic reticulum | - | ELOVL1 | 10970790
RE3176 | 3(S)-hydroxy-tetracosa-12,15,18,21-all-cis-tetraenoyl-CoA ⇌ H2O + trans,cis,cis,cis,cis-2,12,15,18,21-tetracosapentaenoyl-CoA | endoplasmic reticulum | - | ELOVL1 | 10970790
RE3173 | H+ + NADPH + trans,cis,cis,cis,cis-2,12,15,18,21-tetracosapentaenoyl-CoA ⇌ 12,15,18,21-tetracosatetraenoyl-CoA + NADP+ | endoplasmic reticulum | - | ELOVL1 | 10970790
RE3120R | (5Z,8Z,11Z,14Z,17Z)-eicosapentaenoyl-CoA + H+ + malonyl-CoA → CO2 + CoA + 3-oxo-docosa-7,10,13,16,19-all-cis-pentaenoyl-CoA | endoplasmic reticulum | 1.2.1.48 | ELOVL1 or ELOVL6 or ELOVL5 or ELOVL2 | 10970790
RE3121R | H+ + NADPH + 3-oxo-docosa-7,10,13,16,19-all-cis-pentaenoyl-CoA ⇌ NADP+ + 3(S)-hydroxy-docosa-7,10,13,16,19-all-cis-pentaenoyl-CoA | endoplasmic reticulum | 6.2.1.24 | ELOVL1 | 10970790
RE3122R | 3(S)-hydroxy-docosa-7,10,13,16,19-all-cis-pentaenoyl-CoA ⇌ H2O + 2-trans-7,10,13,16,19-all-cis-docosahexaenoyl-CoA | endoplasmic reticulum | 1.2.1.48 | ELOVL1 | 10970790